# Solute transport > carrier-mediated transport > DMT superfamily > NST-TPT group > GONST1/2/3/4 nucleotide sugar transporter

Organism: Ostreococcus lucimarinus
Source: MapMan bin assignment (Mercator4 X4, Ensembl Plants 39)

Genes assigned to this bin (1):
- OSTLU_5957 (DMT family transporter: GDP-mannose)

Identifier: 24.2.1.1.4
Parent bin: Solute transport > carrier-mediated transport > DMT superfamily > NST-TPT group
